Organism: Malus domestica
Source: MapMan bin assignment (PLAZA 5.0)

Genes assigned to this bin (3):
- MD12G1145600
- MD05G1230200
- MD04G1132900

MapMan bin: Amino acid metabolism > biosynthesis > serine family > glycine > serine hydroxymethyltransferase (SHM)
Identifier: 4.1.4.3.1
Parent bin: Amino acid metabolism > biosynthesis > serine family > glycine
